# DNA replication - Aerococcus urinaeequi
KEGG pathway aui03030
Organism: Aerococcus urinaeequi (Prokaryotes > Bacteria > Bacilli > Aerococcus)
Projected from a reference pathway through KEGG orthologs, so not all of it need apply to this organism.
Class: Genetic Information Processing > Replication and repair

A complex network of interacting proteins and enzymes is required for DNA replication. Generally, DNA replication follows a multistep enzymatic pathway. At the DNA replication fork, a DNA helicase (DnaB or MCM complex) precedes the DNA synthetic machinery and unwinds the duplex parental DNA in cooperation with the SSB or RPA. On the leading strand, replication occurs continuously in a 5 to 3 direction, whereas on the lagging strand, DNA replication occurs discontinuously by synthesis and joining of short Okazaki fragments. In prokaryotes, the leading strand replication apparatus consists of a DNA polymerase (pol III core), a sliding clamp (beta), and a clamp loader (gamma delta complex). The DNA primase (DnaG) is needed to form RNA primers. Normally, during replication of the lagging-strand DNA template, an RNA primer is removed either by an RNase H or by the 5 to 3 exonuclease activity of DNA pol I, and the DNA ligase joins the Okazaki fragments. In eukaryotes, three DNA polymerases (alpha, delta, and epsilon) have been identified. DNA primase forms a permanent complex with DNA polymerase alpha. PCNA and RFC function as a clamp and a clamp loader. FEN 1 and RNase H1 remove the RNA from the Okazaki fragments and DNA ligase I joins the DNA.

Genes:
APT62_04060: DNA polymerase III [K02342; EC 2.7.7.7]
APT62_06435: DNA polymerase III subunit alpha [K02337; EC 2.7.7.7]
polC (APT62_05495): DNA polymerase III subunit alpha [K03763; EC 2.7.7.7]
APT62_08875: DNA polymerase III subunit gamma/tau [K02343; EC 2.7.7.7]
APT62_08855: DNA polymerase III subunit delta' [K02341; EC 2.7.7.7]
APT62_02785: DNA polymerase III subunit delta [K02340; EC 2.7.7.7]
APT62_00085: DNA polymerase III subunit beta [K02338; EC 2.7.7.7]
APT62_09500: replicative DNA helicase [K02314; EC 5.6.2.3]
APT62_05700: DNA primase [K02316; EC 2.7.7.101]
APT62_00055: single-stranded DNA-binding protein [K03111]
APT62_01305: single-stranded DNA-binding protein [K03111]
APT62_05230: ribonuclease HI [K03469; EC 3.1.26.4]
APT62_04735: ribonuclease HII [K03470; EC 3.1.26.4]
APT62_07040: DNA polymerase I [K02335; EC 2.7.7.7]
ligA (APT62_01415): DNA ligase (NAD(+)) LigA [K01972; EC 6.5.1.2]
